Lipid A biosynthesis in Granulibacter bethesdensis CGDNIH1

Genome GCF_000014285.2 (Alphaproteobacteria); 9 of 9 orthologous groups present.

- LpxA, Acyl-[acyl carrier protein]--UDP-N-acetylglucosamine O-acyltransferase (COG1043; EC 2.3.1.129): GBCGDNIH1_RS17220 (WP_025319111.1, 282 aa)
  a (3R)-hydroxyacyl-[ACP] + UDP-N-acetyl-alpha-D-glucosamine = a UDP-3-O-[(3R)-3-hydroxyacyl]-N-acetyl-alpha-D-glucosamine + holo-[ACP]
- LpxC, UDP-3-O-acyl-N-acetylglucosamine deacetylase (COG0774; EC 3.5.1.108): GBCGDNIH1_RS14535 (WP_232449699.1, 312 aa)
  a UDP-3-O-[(3R)-3-hydroxyacyl]-N-acetyl-alpha-D-glucosamine + H2O = a UDP-3-O-[(3R)-3-hydroxyacyl]-alpha-D-glucosamine + acetate
- LpxD, UDP-3-O-[3-hydroxymyristoyl] glucosamine N-acyltransferase (COG1044; EC 2.3.1.191): GBCGDNIH1_RS17210 (WP_011631649.1, 341 aa)
  a UDP-3-O-[(3R)-3-hydroxyacyl]-alpha-D-glucosamine + a (3R)-hydroxyacyl-[ACP] = a UDP-2-N,3-O-bis[(3R)-3-hydroxyacyl]-alpha-D-glucosamine + holo-[ACP] + H(+)
- LpxB, Lipid A disaccharide synthetase (COG0763; EC 2.4.1.182): GBCGDNIH1_RS19735 (WP_011632143.1, 393 aa)
  a lipid X + a UDP-2-N,3-O-bis[(3R)-3-hydroxyacyl]-alpha-D-glucosamine = a lipid A disaccharide + UDP + H(+)
- LpxK, Tetraacyldisaccharide-1-P 4'-kinase (Lipid A 4'-kinase) (COG1663; EC 2.7.1.130): GBCGDNIH1_RS23715 (WP_011632944.1, 341 aa)
  a lipid A disaccharide + ATP = a lipid IVA + ADP + H(+)
- KdsA, 3-deoxy-D-manno-octulosonic acid (KDO) 8-phosphate synthase (COG2877; EC 2.5.1.55): GBCGDNIH1_RS16615 (WP_011631536.1, 282 aa)
  D-arabinose 5-phosphate + phosphoenolpyruvate + H2O = 3-deoxy-alpha-D-manno-2-octulosonate-8-phosphate + phosphate
- KdsB, CMP-2-keto-3-deoxyoctulosonic acid synthetase (COG1212; EC 2.7.7.38): GBCGDNIH1_RS22490 (WP_011632693.1, 254 aa)
  3-deoxy-alpha-D-manno-oct-2-ulosonate + CTP = CMP-3-deoxy-beta-D-manno-octulosonate + diphosphate
- KdtA, 3-deoxy-D-manno-octulosonic-acid transferase (COG1519; EC 2.4.99.12;EC 2.4.99.13): GBCGDNIH1_RS23720 (WP_011632945.1, 422 aa)
  a lipid IVA + CMP-3-deoxy-beta-D-manno-octulosonate = an alpha-Kdo-(2->6)-lipid IVA + CMP + H(+); an alpha-Kdo-(2->6)-lipid IVA + CMP-3-deoxy-beta-D-manno-octulosonate = an alpha-Kdo-(2->4)-alpha-Kdo-(2->6)-lipid IVA + CMP + H(+)
- LpxP, Palmitoleoyl-ACP: Kdo2-lipid-IV acyltransferase (COG1560; EC 2.3.1.242): GBCGDNIH1_RS23710 (WP_011632943.1, 306 aa)
  (9Z)-hexadecenoyl-[ACP] + alpha-Kdo-(2->4)-alpha-Kdo-(2->6)-lipid IVA (E. coli) = (9Z)-hexadecenoyl-(Kdo)2-lipid IVA (E. coli) + holo-[ACP]
